A KEGG organism pathway
Organism: Acinonyx jubatus (cheetah) (Eukaryotes > Animals > Mammals > Carnivora)
Projected from a reference pathway through KEGG orthologs, so not all of it need apply to this organism.

[Interactions and regulation (reference wiring, genes placed by orthology)]
* Calcium cation activates CALML4 group (CALML4, CALM1, CALM2, CALML6, CALM3, 106988136 [CALM], 106988135 [CALM]).
* CALML4 group activates MYLK group (MYLK, MYLK3, MYLK4, MYLK2).
* MYLK group activates MYL6B/MYL6/MYL9 by phosphorylation.
* AGT activates AGTR1.
* AGTR1 activates GNAQ/GNA11 and GNA12/GNA13.
* GNAQ/GNA11 activates PLA2G3 group (PLA2G3, PLA2G12B, PLA2G2C, PLA2G2F, PLA2G5, PLA2G1B, PLA2G2D, PLA2G4E, PLA2G4F, PLA2G4D, PLA2G4A, PLA2G6, 106970474 [PLA2G], 106983397 [PLA2G], 106968514 [PLA2G4]) and PLCB4 group (PLCB4, PLCB1, PLCB3, PLCB2).
* PLA2G3 group activates Arachidonate.
* PLCB4 group activates D-myo-Inositol 1,4,5-trisphosphate and Diacylglycerol.
* D-myo-Inositol 1,4,5-trisphosphate activates ITPR1/ITPR2/ITPR3.
* Diacylglycerol activates PRKCA group (PRKCA, PRKCB, PRKCG, PRKCD, PRKCE, PRKCH, PRKCQ).
* PRKCA group activates ARAF/BRAF/RAF1.
* ARAF/BRAF/RAF1 activates MAP2K1/MAP2K2 by phosphorylation.
* MAP2K1/MAP2K2 activates MAPK3/MAPK1 by phosphorylation.
* MAPK3/MAPK1 activates CALD1 by phosphorylation.
* GNA12/GNA13 activates AVPR1A/AVPR1B and ARHGEF12/ARHGEF1/ARHGEF11.
* AVPR1A/AVPR1B activates GNAQ/GNA11.
* ARHGEF12/ARHGEF1/ARHGEF11 activates RHOA.
* RHOA activates ROCK1/ROCK2.
* ROCK1/ROCK2 inhibits PPP1CC group (PPP1CC, PPP1CB, PPP1CA, PPP1R12A, PPP1R12B, PPP1R12C).
* PPP1CC group inhibits MYL6B/MYL6/MYL9 by dephosphorylation.
* L-Noradrenaline activates ADRA1A/ADRA1B/ADRA1D.
* ADRA1A/ADRA1B/ADRA1D activates GNAQ/GNA11 and GNA12/GNA13.
* 20-HETE inhibits KCNMA1 group (KCNMA1, KCNU1, KCNMB1, KCNMB2, KCNMB3, KCNMB4).
* The complex of MYL6B/MYL6/MYL9 + MYH11 group (MYH11, MYH10, MYH9, MYH14) binds ACTA2/ACTG2.
* EDN1/EDN2/EDN3 activates EDNRA.
* EDNRA activates GNAQ/GNA11 and GNA12/GNA13.
* AVP activates AVPR1A/AVPR1B.
* Adenosine activates ADORA2A/ADORA2B.
* ADORA2A/ADORA2B activates 106969942 [GNAS]/106969924 [GNAS].
* 106969942 [GNAS]/106969924 [GNAS] activates ADCY1 group (ADCY1, ADCY2, ADCY3, ADCY4, ADCY5, ADCY6, ADCY7, ADCY8, ADCY9).
* ADCY1 group activates 3',5'-Cyclic AMP.
* 3',5'-Cyclic AMP activates PRKACB/PRKACA.
* PRKACB/PRKACA activates KCNMA1 group.
* PRKACB/PRKACA inhibits MYLK group and ITPR1/ITPR2/ITPR3.
* PPP1R14A inhibits PPP1CC group.
* CALCB/106989720 [CALC] activates CALCRL group (CALCRL, RAMP1, RAMP2, RAMP3).
* CALCRL group activates 106969942 [GNAS]/106969924 [GNAS].
* ADM/ADM2 activates CALCRL group.
* Prostaglandin I2 activates PTGIR.
* PTGIR activates 106969942 [GNAS]/106969924 [GNAS].
* 14,15-EET/11,12-EET/8,9-EET activates KCNMA1 group.
* The complex of MYH11 group + MYL6B/MYL6/MYL9 dissociates from ACTA2/ACTG2.
* NPPA activates NPR1.
* NPR1 activates 3',5'-Cyclic GMP.
* 3',5'-Cyclic GMP activates PRKG1.
* PRKG1 activates KCNMA1 group and PPP1CC group.
* PRKG1 activates IRAG1 by phosphorylation.
* IRAG1 inhibits ITPR1/ITPR2/ITPR3.
* NPPB activates NPR1.
* NPPC activates NPR2.
* Nitric oxide activates GUCY1A2/GUCY1A1/GUCY1B1.
* GUCY1A2/GUCY1A1/GUCY1B1 activates 3',5'-Cyclic GMP.

[Genes]
* ADRA1A (106966540): alpha-1A adrenergic receptor isoform X2 [K04135]
* ADRA1B (106967619): alpha-1B adrenergic receptor [K04136]
* ADRA1D (106980152): alpha-1D adrenergic receptor [K04137]
* AGT (106983558): angiotensinogen [K09821]
* AGTR1 (106975222): type-1 angiotensin II receptor [K04166]
* EDN1 (106974187): endothelin-1 [K16366]
* EDN2 (106966971): endothelin-2 [K16367]
* EDN3 (106969938): endothelin-3 isoform X1 [K05227]
* EDNRA (106983346): endothelin-1 receptor [K04197]
* AVP (113602483): vasopressin-neurophysin 2-copeptin [K05242]
* AVPR1A (106981363): vasopressin V1a receptor [K04226]
* AVPR1B (106972892): vasopressin V1b receptor [K04227]
* GNAQ (106975317): guanine nucleotide-binding protein G(q) subunit alpha [K04634]
* GNA11 (106982140): guanine nucleotide-binding protein subunit alpha-11 [K04635]
* 106970474: group 10 secretory phospholipase A2 [K01047; EC 3.1.1.4]
* PLA2G3 (106983315): group 3 secretory phospholipase A2 isoform X1 [K01047; EC 3.1.1.4]
* PLA2G12B (106970962): group XIIB secretory phospholipase A2-like protein isoform X1 [K01047; EC 3.1.1.4]
* PLA2G2C (106988000): putative inactive group IIC secretory phospholipase A2 [K01047; EC 3.1.1.4]
* PLA2G2F (106983383): group IIF secretory phospholipase A2 [K01047; EC 3.1.1.4]
* PLA2G5 (106983396): phospholipase A2 group V isoform X2 [K01047; EC 3.1.1.4]
* 106983397: group IIE secretory phospholipase A2 [K01047; EC 3.1.1.4]
* PLA2G1B (106971639): phospholipase A2 [K01047; EC 3.1.1.4]
* PLA2G2D (113599506): group IID secretory phospholipase A2 [K01047; EC 3.1.1.4]
* PLA2G4E (106968512): cytosolic phospholipase A2 epsilon isoform X1 [K16342; EC 3.1.1.4]
* 106968514: cytosolic phospholipase A2 beta isoform X1 [K16342; EC 3.1.1.4]
* PLA2G4F (106968562): cytosolic phospholipase A2 zeta isoform X1 [K16342; EC 3.1.1.4]
* PLA2G4D (106968584): cytosolic phospholipase A2 delta [K16342; EC 3.1.1.4]
* PLA2G4A (106977949): cytosolic phospholipase A2 isoform X1 [K16342; EC 3.1.1.4]
* PLA2G6 (106981012): 85/88 kDa calcium-independent phospholipase A2 isoform X1 [K16343; EC 3.1.1.4]
* 106973482: cytochrome P450 4A11-like [K07425; EC 1.14.14.80]
* 113597990: cytochrome P450 4A11-like isoform X1 [K07425; EC 1.14.14.80]
* KCNMA1 (106969710): potassium large conductance calcium-activated channel subfamily M alpha member 1 [K04936]
* KCNU1 (106978391): potassium channel subfamily U member 1 isoform X1 [K05274]
* KCNMB1 (106973444): calcium-activated potassium channel subunit beta-1 [K04937]
* KCNMB2 (106973878): calcium-activated potassium channel subunit beta-2 isoform X2 [K04938]
* KCNMB3 (106973881): calcium-activated potassium channel subunit beta-3 isoform X1 [K04939]
* KCNMB4 (106967409): calcium-activated potassium channel subunit beta-4 [K04941]
* CACNA1C (106965473): voltage-dependent calcium channel L type alpha-1C [K04850]
* CACNA1D (106986998): voltage-dependent calcium channel L type alpha-1D [K04851]
* CACNA1F (106988999): voltage-dependent calcium channel L type alpha-1F [K04853]
* CACNA1S (106974264): voltage-dependent calcium channel L type alpha-1S [K04857]
* CALML4 (106980445): LOW QUALITY PROTEIN: calmodulin-like protein 4 [K02183]
* CALM1 (106987911): calmodulin-1 [K02183]
* CALM2 (106977221): calmodulin-2 [K02183]
* CALML6 (106984637): calmodulin-like protein 6 isoform X1 [K02183]
* CALM3 (106973635): calmodulin-3 [K02183]
* 106988136: calmodulin-like protein 3 [K02183]
* 106988135: calmodulin-like [K02183]
* MYLK (106984088): myosin light chain kinase, smooth muscle isoform X6 [K00907; EC 2.7.11.18]
* MYLK3 (106965987): myosin light chain kinase 3 isoform X1 [K00907; EC 2.7.11.18]
* MYLK4 (106976155): myosin light chain kinase family member 4 isoform X1 [K00907; EC 2.7.11.18]
* MYLK2 (106986013): myosin light chain kinase 2, skeletal/cardiac muscle [K00907; EC 2.7.11.18]
* MYL6B (106986905): myosin light chain 6B [K12751]
* MYL6 (106986907): myosin light polypeptide 6 isoform X2 [K12751]
* MYL9 (106979297): myosin regulatory light polypeptide 9 [K12755]
* MYH11 (106970470): myosin-11 isoform X2 [K10352]
* MYH10 (106972518): myosin-10 isoform X1 [K10352]
* MYH9 (106981034): myosin-9 [K10352]
* MYH14 (106983127): myosin-14 isoform X2 [K10352]
* PLCB4 (106976431): 1-phosphatidylinositol 4,5-bisphosphate phosphodiesterase beta-4 isoform X1 [K05858; EC 3.1.4.11]
* PLCB1 (106976432): 1-phosphatidylinositol 4,5-bisphosphate phosphodiesterase beta-1 isoform X1 [K05858; EC 3.1.4.11]
* PLCB3 (106981698): 1-phosphatidylinositol 4,5-bisphosphate phosphodiesterase beta-3 isoform X1 [K05858; EC 3.1.4.11]
* PLCB2 (106968579): 1-phosphatidylinositol 4,5-bisphosphate phosphodiesterase beta-2 isoform X1 [K05858; EC 3.1.4.11]
* ITPR1 (106978946): inositol 1,4,5-triphosphate receptor type 1 [K04958]
* ITPR2 (106968786): inositol 1,4,5-triphosphate receptor type 2 [K04959]
* ITPR3 (106976077): inositol 1,4,5-triphosphate receptor type 3 [K04960]
* PRKCA (106975306): protein kinase C alpha type isoform X1 [K02677; EC 2.7.11.13]
* PRKCB (106970449): protein kinase C beta type isoform X1 [K19662; EC 2.7.11.13]
* PRKCG (106980855): protein kinase C gamma type isoform X1 [K19663; EC 2.7.11.13]
* PRKCD (106987049): protein kinase C delta type [K06068; EC 2.7.11.13]
* PRKCE (106977232): protein kinase C epsilon type isoform X1 [K18050; EC 2.7.11.13]
* PRKCH (106974559): protein kinase C eta type isoform X1 [K18051; EC 2.7.11.13]
* PRKCQ (106982347): protein kinase C theta type isoform X2 [K18052; EC 2.7.11.13]
* ARAF (106972677): serine/threonine-protein kinase A-Raf isoform X1 [K08845; EC 2.7.11.1]
* BRAF (106970441): serine/threonine-protein kinase B-raf isoform X1 [K04365; EC 2.7.11.1]
* RAF1 (106977129): RAF proto-oncogene serine/threonine-protein kinase isoform X1 [K04366; EC 2.7.11.1]
* MAP2K1 (106980282): dual specificity mitogen-activated protein kinase kinase 1 isoform X2 [K04368; EC 2.7.12.2]
* MAP2K2 (106975474): dual specificity mitogen-activated protein kinase kinase 2 [K04369; EC 2.7.12.2]
* MAPK3 (106969232): mitogen-activated protein kinase 3 isoform X2 [K04371; EC 2.7.11.24]
* MAPK1 (106990008): mitogen-activated protein kinase 1 [K04371; EC 2.7.11.24]
* CALD1 (106975711): caldesmon isoform X1 [K12327]
* ACTA2 (106980969): actin, aortic smooth muscle [K12313]
* ACTG2 (106967736): actin, gamma-enteric smooth muscle [K12315]
* PPP1R14A (106980268): protein phosphatase 1 regulatory subunit 14A isoform X1 [K12328]
* PPP1CC (106967586): serine/threonine-protein phosphatase PP1-gamma catalytic subunit [K06269; EC 3.1.3.16]
* PPP1CB (106967920): serine/threonine-protein phosphatase PP1-beta catalytic subunit [K06269; EC 3.1.3.16]
* PPP1CA (106971182): serine/threonine-protein phosphatase PP1-alpha catalytic subunit [K06269; EC 3.1.3.16]
* PPP1R12A (106967400): protein phosphatase 1 regulatory subunit 12A [K06270]
* PPP1R12B (106973120): protein phosphatase 1 regulatory subunit 12B [K12329]
* PPP1R12C (106980875): protein phosphatase 1 regulatory subunit 12C [K17457]
* GNA12 (106984497): guanine nucleotide-binding protein subunit alpha-12 isoform X1 [K04346]
* GNA13 (106975340): guanine nucleotide-binding protein subunit alpha-13 isoform X1 [K04639]
* ARHGEF12 (106974771): rho guanine nucleotide exchange factor 12 isoform X1 [K07532]
* ARHGEF1 (106987699): rho guanine nucleotide exchange factor 1 isoform X2 [K12330]
* ARHGEF11 (106988851): rho guanine nucleotide exchange factor 11 isoform X1 [K12331]
* RHOA (106979239): transforming protein RhoA [K04513]
* ROCK1 (106970030): rho-associated protein kinase 1 isoform X1 [K04514; EC 2.7.11.39]
* ROCK2 (106977263): rho-associated protein kinase 2 isoform X1 [K17388; EC 2.7.11.39]
* ADORA2A (106979687): adenosine receptor A2a isoform X3 [K04266]
* ADORA2B (106981421): adenosine receptor A2b [K04267]
* PTGIR (106973575): prostacyclin receptor [K04263]
* CALCB (106987972): calcitonin gene-related peptide 2 isoform X3 [K12332]
* 106989720: calcitonin receptor-stimulating peptide 1-like isoform X2 [K12332]
* ADM (106971818): pro-adrenomedullin isoform X1 [K12333]
* ADM2 (113602662): protein ADM2 [K25343]
* CALCRL (106976533): calcitonin gene-related peptide type 1 receptor [K04577]
* RAMP1 (106988619): receptor activity-modifying protein 1 isoform X1 [K08447]
* RAMP2 (106972575): receptor activity-modifying protein 2 isoform X2 [K08448]
* RAMP3 (106968196): receptor activity-modifying protein 3 [K08449]
* 106969942: guanine nucleotide-binding protein G(s) subunit alpha isoform X1 [K04632]
* 106969924: neuroendocrine secretory protein 55 [K04632]
* ADCY1 (106968223): adenylate cyclase type 1 [K08041; EC 4.6.1.1]
* ADCY2 (106971248): adenylate cyclase type 2 isoform X1 [K08042; EC 4.6.1.1]
* ADCY3 (106989109): adenylate cyclase type 3 isoform X1 [K08043; EC 4.6.1.1]
* ADCY4 (106987869): adenylate cyclase type 4 isoform X5 [K08044; EC 4.6.1.1]
* ADCY5 (106984082): adenylate cyclase type 5 isoform X1 [K08045; EC 4.6.1.1]
* ADCY6 (106969297): adenylate cyclase type 6 isoform X1 [K08046; EC 4.6.1.1]
* ADCY7 (106985835): adenylate cyclase type 7 isoform X4 [K08047; EC 4.6.1.1]
* ADCY8 (106976879): adenylate cyclase type 8 isoform X1 [K08048; EC 4.6.1.1]
* ADCY9 (106978803): adenylate cyclase type 9 [K08049; EC 4.6.1.1]
* PRKACB (106973352): cAMP-dependent protein kinase catalytic subunit beta isoform X1 [K04345; EC 2.7.11.11]
* PRKACA (106985791): cAMP-dependent protein kinase catalytic subunit alpha isoform X1 [K04345; EC 2.7.11.11]
* NPPA (106971865): natriuretic peptides A [K12334]
* NPPB (106971871): natriuretic peptides B [K12335]
* NPR1 (106987270): atrial natriuretic peptide receptor 1 [K12323; EC 4.6.1.2]
* NPPC (106987075): C-type natriuretic peptide [K12336]
* NPR2 (106981295): atrial natriuretic peptide receptor 2 isoform X1 [K12324; EC 4.6.1.2]
* PRKG1 (106969513): cGMP-dependent protein kinase 1 isoform X1 [K07376; EC 2.7.11.12]
* IRAG1 (106971834): inositol 1,4,5-triphosphate receptor associated 1 isoform X2 [K12337]
* GUCY1A2 (106983909): guanylate cyclase soluble subunit alpha-2 isoform X1 [K12318; EC 4.6.1.2]
* GUCY1A1 (106982463): guanylate cyclase soluble subunit alpha-1 [K12318; EC 4.6.1.2]
* GUCY1B1 (106982460): guanylate cyclase soluble subunit beta-1 isoform X1 [K12319; EC 4.6.1.2]

[Compounds on the reference map, across all species]
Calcium cation; Diacylglycerol; Adenosine; Arachidonate; Potassium cation; Nitric oxide; L-Noradrenaline; 3',5'-Cyclic AMP; 3',5'-Cyclic GMP; D-myo-Inositol 1,4,5-trisphosphate; Prostaglandin I2; 20-HETE; 5,6-EET; 8,9-EET; 11,12-EET; 14,15-EET

This pathway is Vascular smooth muscle contraction - Acinonyx jubatus (cheetah).
KEGG pathway aju04270
Class: Organismal Systems > Circulatory system

The vascular smooth muscle cell (VSMC) is a highly specialized cell whose principal function is contraction. On contraction, VSMCs shorten, thereby decreasing the diameter of a blood vessel to regulate the blood flow and pressure. The principal mechanisms that regulate the contractile state of VSMCs are changes in cytosolic Ca2+ concentration ([Ca2+]c). In response to vasoconstrictor stimuli, Ca2+ is mobilized from intracellular stores and/or the extracellular space to increase [Ca2+]c in VSMCs. The increase in [Ca2+]c, in turn, activates the Ca2+-CaM-MLCK pathway and stimulates MLC20 phosphorylation, leading to myosin-actin interactions and, hence, the development of contractile force. The sensitivity of contractile myofilaments or MLC20 phosphorylation to Ca2+ can be secondarily modulated by other signaling pathways. During receptor stimulation, the contractile force is greatly enhanced by the inhibition of myosin phosphatase. Rho/Rho kinase, PKC, and arachidonic acid have been proposed to play a pivotal role in this enhancement. The signaling events that mediate relaxation include the removal of a contractile agonist (passive relaxation) and activation of cyclic nucleotide-dependent signaling pathways in the continued presence of a contractile agonist (active relaxation). Active relaxation occurs through the inhibition of both Ca2+ mobilization and myofilament Ca2+ sensitivity in VSMCs.

[Related pathways]
* Arachidonic acid metabolism; Calcium signaling pathway
